Fatty acid activation in Pseudoclavibacter helvolus G8
Subsystem of EMBL GEMs Pseudoclavibacter helvolus G8, a genome-scale metabolic model of Pseudoclavibacter helvolus G8. It holds 3 reactions and 3 genes.
The model file names no subsystems; reactions are grouped by the subsystem or pathway that their identifiers have in BiGG, VMH, KEGG or MetaCyc, so a group may be only a fragment of its pathway.

- ATP + Coenzyme A + Hexadecanoate (n-C16:0) => AMP + Palmitoyl-CoA (n-C16:0CoA) + Diphosphate in the cytosol. Fatty acid  CoA ligase  hexadecanoate (EC 6.2.1.3), encoded by WP_068493306.1 or WP_068494099.1 or WP_082805511.1.
- ATP + Coenzyme A + Hexadecenoate (n-C16:1) => AMP + Hexadecenoyl-CoA (n-C16:1CoA) + Diphosphate in the cytosol. Fatty acid  CoA ligase  hexadecenoate, encoded by WP_068494099.1 or WP_082805511.1.
- ATP + Coenzyme A + Octadecenoate (n-C18:1) => AMP + Octadecenoyl-CoA (n-C18:1CoA) + Diphosphate in the cytosol. Fatty acid  CoA ligase  octadecenoate, encoded by WP_068494099.1 or WP_082805511.1.